# Multi-process regulation > phosphatidylinositol and inositol phosphate system > biosynthesis > phosphatidylinositol kinase activities

Organism: Tripterygium wilfordii
Source: MapMan bin assignment (PLAZA 5.0)

Multi-process regulation > phosphatidylinositol and inositol phosphate system > biosynthesis > phosphatidylinositol kinase activities > phosphatidylinositol 3-kinase (VPS34) (2):
- TWI36G0660
- TWI75G1525

Multi-process regulation > phosphatidylinositol and inositol phosphate system > biosynthesis > phosphatidylinositol kinase activities > phosphatidylinositol 4-kinase activities (12):
TWI60G0962, TWI79G1713, TWI31G0593, TWI74G0659, TWI53G2074, TWI23G0907, TWI15G0557, TWI23G1089, TWI75G0415, TWI75G1044, TWI75G0726, TWI60G0882

Multi-process regulation > phosphatidylinositol and inositol phosphate system > biosynthesis > phosphatidylinositol kinase activities > phosphatidylinositol 4-phosphate 5-kinase (PIP5K) (11):
TWI59G0474, TWI15G0732, TWI74G0361, TWI14G1142, TWI36G0476, TWI74G1628, TWI12G1417, TWI63G0956, TWI53G0613, TWI56G0700, TWI77G0783

Multi-process regulation > phosphatidylinositol and inositol phosphate system > biosynthesis > phosphatidylinositol kinase activities > phosphatidylinositol 3-phosphate 5-kinase (FAB1) (6):
- TWI14G0698
- TWI79G0268
- TWI34G0994
- TWI31G0753
- TWI63G1286
- TWI32G0256

Multi-process regulation > phosphatidylinositol and inositol phosphate system > biosynthesis > phosphatidylinositol kinase activities > phosphatidylinositol 3,5-bisphosphate biosynthesis scaffold protein (VAC14) (3):
- TWI53G1320
- TWI74G0058
- TWI77G0357

Identifier: 27.5.1.4
Parent bin: Multi-process regulation > phosphatidylinositol and inositol phosphate system > biosynthesis
Child terms with annotated genes: Multi-process regulation > phosphatidylinositol and inositol phosphate system > biosynthesis > phosphatidylinositol kinase activities > phosphatidylinositol 3-kinase (VPS34) (2); Multi-process regulation > phosphatidylinositol and inositol phosphate system > biosynthesis > phosphatidylinositol kinase activities > phosphatidylinositol 4-kinase activities (12); Multi-process regulation > phosphatidylinositol and inositol phosphate system > biosynthesis > phosphatidylinositol kinase activities > phosphatidylinositol 4-phosphate 5-kinase (PIP5K) (11); Multi-process regulation > phosphatidylinositol and inositol phosphate system > biosynthesis > phosphatidylinositol kinase activities > phosphatidylinositol 3-phosphate 5-kinase (FAB1) (6); Multi-process regulation > phosphatidylinositol and inositol phosphate system > biosynthesis > phosphatidylinositol kinase activities > phosphatidylinositol 3,5-bisphosphate biosynthesis scaffold protein (VAC14) (3)
